# Glycerophospholipid metabolism - Providencia sp. TYF-12
KEGG pathway prov00564
Organism: Providencia sp. TYF-12 (Prokaryotes > Bacteria > Enterobacteria > Providencia)
Derived from the reference map by orthology, which does not show that the pathway is active here.
Only part of this genome's gene assignments is listed here.
Class: Metabolism > Lipid metabolism

Phosphatidylethanolamine (PE) biosynthesis, PA => PS => PE (module M00093, complete in this genome)
1. Phosphatidate => CDP-diacylglycerol. Reaction R01799.
2. CDP-diacylglycerol => Phosphatidylserine. CDP-diacylglycerol + L-Serine <=> CMP + Phosphatidylserine (R01800, EC 2.7.8.8). Catalysed by CDP-diacylglycerol---serine O-phosphatidyltransferase: pssA (ABE954_16635).
3. Phosphatidylserine => Phosphatidylethanolamine. Phosphatidylserine <=> Phosphatidylethanolamine + CO2 (R02055, EC 4.1.1.65). Catalysed by phosphatidylserine decarboxylase: asd (ABE954_20465).

Further reactions
* Phosphatidylcholine => 1-Acyl-sn-glycero-3-phosphocholine. Phosphatidylcholine + H2O <=> 1-Acyl-sn-glycero-3-phosphocholine + Fatty acid (R01315, EC 3.1.1.4). Catalysed by phospholipase A1/A2: pldA (ABE954_20500).
* Phosphatidylcholine => 2-Acyl-sn-glycero-3-phosphocholine. Phosphatidylcholine + H2O <=> 2-Acyl-sn-glycero-3-phosphocholine + Fatty acid (R01316, EC 3.1.1.32). Catalysed by phospholipase A1/A2: pldA.
* sn-Glycerol 3-phosphate <=> Glycerone phosphate. sn-Glycerol 3-phosphate + NAD+ <=> Glycerone phosphate + NADH + H+ (R00842, EC 1.1.1.94). Catalysed by glycerol-3-phosphate dehydrogenase (NAD(P)+): gpsA (ABE954_21470).
* sn-Glycerol 3-phosphate <=> Glycerone phosphate. sn-Glycerol 3-phosphate + NADP+ <=> Glycerone phosphate + NADPH + H+ (R00844, EC 1.1.1.94). Catalysed by glycerol-3-phosphate dehydrogenase (NAD(P)+): gpsA.
* sn-Glycerol 3-phosphate => 1-Acyl-sn-glycerol 3-phosphate. sn-Glycerol 3-phosphate + Acyl-CoA <=> 1-Acyl-sn-glycerol 3-phosphate + CoA (R00851, EC 2.3.1.15). Catalysed by glycerol-3-phosphate O-acyltransferase: plsB (ABE954_02275).
* Phosphatidylserine => 2-Acyl-sn-glycero-3-phosphoserine. Phosphatidylserine + H2O <=> 2-Acyl-sn-glycero-3-phosphoserine + Fatty acid (R04034, EC 3.1.1.32). Catalysed by phospholipase A1/A2: pldA.
* Phosphatidylethanolamine => 1-Acyl-sn-glycero-3-phosphoethanolamine. Phosphatidylethanolamine + H2O <=> 1-Acyl-sn-glycero-3-phosphoethanolamine + Fatty acid (R02053, EC 3.1.1.4). Catalysed by phospholipase A1/A2: pldA.
* Phosphatidylethanolamine => 2-Acyl-sn-glycero-3-phosphoethanolamine. Phosphatidylethanolamine + H2O <=> 2-Acyl-sn-glycero-3-phosphoethanolamine + Fatty acid (R02054, EC 3.1.1.32). Catalysed by phospholipase A1/A2: pldA.
* 2-Acyl-sn-glycero-3-phosphoethanolamine => Phosphatidylethanolamine. Acyl-[acyl-carrier protein] + 2-Acyl-sn-glycero-3-phosphoethanolamine <=> Acyl-carrier protein + Phosphatidylethanolamine (R04864, EC 2.3.1.40). Catalysed by acyl-[acyl-carrier-protein]-phospholipid O-acyltransferase / long-chain-fatty-acid--[acyl-carrier-protein] ligase: aas (ABE954_04770).
* CDP-diacylglycerol => Phosphatidylglycerophosphate. CDP-diacylglycerol + sn-Glycerol 3-phosphate <=> CMP + Phosphatidylglycerophosphate (R01801, EC 2.7.8.5). Catalysed by CDP-diacylglycerol---glycerol-3-phosphate 3-phosphatidyltransferase: pgsA (ABE954_13310).
* Phosphatidylglycerophosphate => Phosphatidylglycerol. Phosphatidylglycerophosphate + H2O <=> Phosphatidylglycerol + Orthophosphate (R02029, EC 3.1.3.27). Catalysed by phosphatidylglycerophosphatase A: pgpA (ABE954_03815).
* Phosphatidylglycerol => Cardiolipin. 2 Phosphatidylglycerol <=> Cardiolipin + Glycerol (R07390, EC 2.7.8.-). Catalysed by cardiolipin synthase A/B: cls (ABE954_10715).

Other genes on the map
* pldB (ABE954_20490): lysophospholipase [K01048; EC 3.1.1.5]

Modules complete in this genome
* Phosphatidylethanolamine (PE) biosynthesis, PA => PS => PE (M00093)
